# Protein biosynthesis > translation initiation > Pre-Initiation Complex (PIC) module > eIF2 Met-tRNA binding factor activity > eIF2-alpha kinase (GCN2)

Organism: Cardamine hirsuta
Source: MapMan bin assignment (PLAZA 5.0)

Genes assigned to this bin (2):
- CARHR169800
- CARHR169810

Identifier: 17.4.1.2.5
Parent bin: Protein biosynthesis > translation initiation > Pre-Initiation Complex (PIC) module > eIF2 Met-tRNA binding factor activity
